# Protein modification > phosphorylation > protein kinase (NEK)

Organism: Setaria italica
Source: MapMan bin assignment (PLAZA 5.0)

Genes assigned to this bin (6):
Seita.3G381600, Seita.3G226000, Seita.5G392400, Seita.1G214200, Seita.9G161800, Seita.2G050900

Identifier: 18.4.14
Parent bin: Protein modification > phosphorylation
